Organism: Lupinus albus
Source: MapMan bin assignment (PLAZA 5.0)

Genes assigned to this bin (3):
- Lalb_Chr08g0238351
- Lalb_Chr11g0068471
- Lalb_Chr11g0068481

MapMan bin: Protein modification > targeting peptide maturation > endomembrane system > gamma secretase complex > component PEN2
Identifier: 18.11.1.5.3
Parent bin: Protein modification > targeting peptide maturation > endomembrane system > gamma secretase complex
